Glycine, serine and threonine metabolism - Bartonella grahamii
KEGG pathway bgr00260
Organism: Bartonella grahamii (Prokaryotes > Bacteria > Alphaproteobacteria > Bartonella)
Genes are placed on KEGG's reference pathway by orthology. The organism may not use every step.
Class: Metabolism > Amino acid metabolism

Serine is derived from 3-phospho-D-glycerate, an intermediate of glycolysis, and glycine is derived from serine. Threonine is an essential amino acid, which animals cannot synthesize. In bacteria and plants, threonine is derived from aspartate.

Threonine biosynthesis, aspartate => homoserine => threonine (module M00018, complete in this genome):
1) L-Aspartate => 4-Phospho-L-aspartate. ATP + L-Aspartate <=> ADP + 4-Phospho-L-aspartate (R00480, EC 2.7.2.4). Catalysed by aspartate kinase: lysC (Bgr_04350).
2) 4-Phospho-L-aspartate => L-Aspartate 4-semialdehyde. L-Aspartate 4-semialdehyde + Orthophosphate + NADP+ <=> 4-Phospho-L-aspartate + NADPH + H+ (R02291, EC 1.2.1.11). Catalysed by aspartate-semialdehyde dehydrogenase: asd (Bgr_15900).
3) L-Aspartate 4-semialdehyde <=> L-Homoserine. L-Homoserine + NAD+ <=> L-Aspartate 4-semialdehyde + NADH + H+ (R01773, EC 1.1.1.3). Catalysed by homoserine dehydrogenase: hom (Bgr_12260). Alternatively: L-Homoserine + NADP+ <=> L-Aspartate 4-semialdehyde + NADPH + H+ (R01775, EC 1.1.1.3). Catalysed by homoserine dehydrogenase: hom.
4) L-Homoserine => O-Phospho-L-homoserine. ATP + L-Homoserine <=> ADP + O-Phospho-L-homoserine (R01771, EC 2.7.1.39). Catalysed by homoserine kinase type II: thrB (Bgr_04740).
5) O-Phospho-L-homoserine => L-Threonine. O-Phospho-L-homoserine + H2O <=> L-Threonine + Orthophosphate (R01466, EC 4.2.3.1). Catalysed by threonine synthase: thrC (Bgr_04800).

Glycine cleavage system (module M00621, complete in this genome):
1) Glycine + Lipoylprotein <=> [Protein]-S8-aminomethyldihydrolipoyllysine + CO2 (R03425, EC 1.4.4.2). Catalysed by glycine cleavage system P protein (glycine dehydrogenase): gcvP (Bgr_15640).
2) [Protein]-S8-aminomethyldihydrolipoyllysine + Tetrahydrofolate <=> Dihydrolipoylprotein + 5,10-Methylenetetrahydrofolate + Ammonia (R04125, EC 2.1.2.10). Catalysed by glycine cleavage system T protein (aminomethyltransferase): gcvT (Bgr_15660).
3) Dihydrolipoylprotein => Lipoylprotein. Dihydrolipoylprotein + NAD+ <=> Lipoylprotein + NADH + H+ (R03815, EC 1.8.1.4). Catalysed by dihydrolipoyl dehydrogenase: pdhD1 (Bgr_06610), pdhD2 (Bgr_20100).
4) From the substrate of step 2: Glycine + Tetrahydrofolate => Ammonia + 5,10-Methylenetetrahydrofolate. Glycine + Tetrahydrofolate + NAD+ <=> 5,10-Methylenetetrahydrofolate + Ammonia + CO2 + NADH + H+ (R01221, EC 1.4.1.27). Catalysed by glycine cleavage system P protein (glycine dehydrogenase): gcvP; dihydrolipoyl dehydrogenase: pdhD1, pdhD2; glycine cleavage system T protein (aminomethyltransferase): gcvT; glycine cleavage system H protein: gcvH (Bgr_15650).

Serine biosynthesis, glycerate-3P => serine (module M00020, partly present):
1) 3-Phospho-D-glycerate <=> 3-Phosphonooxypyruvate. 3-Phospho-D-glycerate + NAD+ <=> 3-Phosphonooxypyruvate + NADH + H+ (R01513, EC 1.1.1.95). Catalysed by D-3-phosphoglycerate dehydrogenase / 2-oxoglutarate reductase: Bgr_13640.
2) 3-Phosphonooxypyruvate <=> O-Phospho-L-serine. O-Phospho-L-serine + 2-Oxoglutarate <=> 3-Phosphonooxypyruvate + L-Glutamate (R04173, EC 2.6.1.52). Catalysed by phosphoserine aminotransferase: serC (Bgr_03850).
3) O-Phospho-L-serine => L-Serine. Reaction R00582. No gene is listed for this step.

Further reactions:
* Glycine <=> L-Serine. 5,10-Methylenetetrahydrofolate + Glycine + H2O <=> Tetrahydrofolate + L-Serine (R00945, EC 2.1.2.1). Catalysed by glycine hydroxymethyltransferase: glyA (Bgr_11490).
* L-Serine => Pyruvate. L-Serine <=> Pyruvate + Ammonia (R00220, EC 4.3.1.17, 4.3.1.19). Catalysed by L-serine dehydratase: sdaA (Bgr_06970); threonine dehydratase: ilvA (Bgr_13470).
* L-Threonine => 2-Oxobutanoate. L-Threonine <=> 2-Oxobutanoate + Ammonia (R00996, EC 4.3.1.19). Catalysed by threonine dehydratase: ilvA.
* L-Serine => Phosphatidylserine. CDP-diacylglycerol + L-Serine <=> CMP + Phosphatidylserine (R01800, EC 2.7.8.8). Catalysed by CDP-diacylglycerol---serine O-phosphatidyltransferase: pssA (Bgr_06060).
* 2-Phospho-D-glycerate <=> 3-Phospho-D-glycerate (R01518, EC 5.4.2.11). Catalysed by 2,3-bisphosphoglycerate-dependent phosphoglycerate mutase: gpmA (Bgr_09330).

Modules complete in this genome:
* Threonine biosynthesis, aspartate => homoserine => threonine (M00018)
* Glycine cleavage system (M00621)
